Organism: Hydrogenoanaerobacterium saccharovorans. Proteins placed by automatic annotation (unreviewed entries).

Sub-pathway: D-fructose 6-phosphate from N-acetylneuraminate
Step 3 of 5: N-acylglucosamine-6-phosphate 2-epimerase (EC 5.1.3.9). Genes: nanE (SAMN05216180_2099, A0A1H8CGC0)
  an N-acyl-D-glucosamine 6-phosphate = an N-acyl-D-mannosamine 6-phosphate [RHEA:23932]
Step 5 of 5: glucosamine-6-phosphate deaminase (EC 3.5.99.6). Genes: nagB (SAMN05216180_1788, A0A1H8BBN9)
  alpha-D-glucosamine 6-phosphate + H2O = beta-D-fructose 6-phosphate + NH4(+) [RHEA:12172]

Pathway: N-acetylneuraminate degradation (amino-sugar metabolism) in Hydrogenoanaerobacterium saccharovorans.
